# Vesicle trafficking > Golgi-ER retrograde trafficking > vesicle tethering > COG tethering complex > component COG6

Organism: Ananas comosus
Source: MapMan bin assignment (PLAZA 5.0)

Genes assigned to this bin (1):
- LOC109712737 (conserved oligomeric Golgi complex subunit 6)

Identifier: 22.2.3.1.6
Parent bin: Vesicle trafficking > Golgi-ER retrograde trafficking > vesicle tethering > COG tethering complex
